AGORA2 Bacillus cereus FORC 005: Lysine metabolism
Organism: Bacillus cereus FORC 005
9 reactions and 6 genes.

reaction | equation | compartment | EC | gene rule | PMID
ACEDIPIT: Acetyl-L,L-diaminopimelate aminotransferase | 2-Oxoglutarate + N6-Acetyl-LL-2,6-diaminoheptanedioate <=> N Acetyl L 2 amino 6 oxopimelate + L-glutamate | cytosol | 2.6.1.- | Bacillus_cereus_FORC_005__.RAST.CDS.3979 | -
DAPDAi: N-acetyl-L,L-diaminopimelate deacetylase irreversible | H2O + N6-Acetyl-LL-2,6-diaminoheptanedioate => LL-2,6-Diaminoheptanedioate + Acetate | cytosol | - | Bacillus_cereus_FORC_005__.RAST.CDS.3948 | -
DAPE: diaminopimelate epimerase | LL-2,6-Diaminoheptanedioate <=> meso-2,6-Diaminoheptanedioate | cytosol | 5.1.1.7 | Bacillus_cereus_FORC_005__.RAST.CDS.4893 | -
DAPDC: diaminopimelate decarboxylase | meso-2,6-Diaminoheptanedioate + H+ => CO2 + L-lysine | cytosol | 4.1.1.20 | Bacillus_cereus_FORC_005__.RAST.CDS.1365 | -
LYSAM: Lysine 2,3-aminomutase (EC 5.4.3.2) | L-lysine <=> (3S)-3,6-Diaminohexanoate | cytosol | 5.4.3.2 | Bacillus_cereus_FORC_005__.RAST.CDS.2224 | -
LYSDC: lysine decarboxylase | H+ + L-lysine => 1,5-Diaminopentane + CO2 | cytosol | 4.1.1.18 | Bacillus_cereus_FORC_005__.RAST.CDS.3929 | -
DHDPS: dihydrodipicolinate synthase | L-Aspartate 4-semialdehyde + Pyruvate => 2,3-Dihydrodipicolinate + 2 H2O + H+ | cytosol | 4.3.3.7 | - | -
DHDPRyr: Dihydrodipicolinate reductase (NADPH), reversible | 2,3-Dihydrodipicolinate + H+ + NADPH <=> NADP+ + 2,3,4,5-Tetrahydrodipicolinate | cytosol | 1.3.1.26 | - | -
L2A6ODs: L-2-Amino-6-oxopimelate conversion to 2,3,4,5-Tetrahydrodipicolinate (spontaneous) | L-2-Amino-6-oxopimelate => H2O + H+ + 2,3,4,5-Tetrahydrodipicolinate | cytosol | - | - | -

Genes: Bacillus_cereus_FORC_005__.RAST.CDS.3979, Bacillus_cereus_FORC_005__.RAST.CDS.3948, Bacillus_cereus_FORC_005__.RAST.CDS.1365, Bacillus_cereus_FORC_005__.RAST.CDS.4893, Bacillus_cereus_FORC_005__.RAST.CDS.2224, Bacillus_cereus_FORC_005__.RAST.CDS.3929